Ribosome 50S subunit in Blattabacterium Blattella germanica Bge Alboraia

Genome GCF_000022605.2 (Bacteroidota); 31 of 33 orthologous groups present.

- RplA, Ribosomal protein L1 (COG0081): BLBBGE_RS00870 (WP_012840714.1, 231 aa)
- RplB, Ribosomal protein L2 (COG0090): BLBBGE_RS01175 (WP_012840776.1, 282 aa)
- RplC, Ribosomal protein L3 (COG0087): BLBBGE_RS01160 (WP_012840773.1, 210 aa)
- RplD, Ribosomal protein L4 (COG0088): BLBBGE_RS01165 (WP_012840774.1, 209 aa)
- RplE, Ribosomal protein L5 (COG0094): BLBBGE_RS01220 (WP_012840785.1, 183 aa)
- RplF, Ribosomal protein L6P/L9E (COG0097): BLBBGE_RS01235 (WP_012840788.1, 181 aa)
- RplI, Ribosomal protein L9 (COG0359): BLBBGE_RS01665 (WP_012840865.1, 149 aa)
- RplJ, Ribosomal protein L10 (COG0244): BLBBGE_RS00875 (WP_012840715.1, 169 aa)
- RplK, Ribosomal protein L11 (COG0080): BLBBGE_RS00865 (WP_012840713.1, 145 aa)
- RplL, Ribosomal protein L7/L12 (COG0222): BLBBGE_RS00880 (WP_012840716.1, 123 aa)
- RplM, Ribosomal protein L13 (COG0102): BLBBGE_RS01110 (WP_012840763.1, 146 aa)
- RplN, Ribosomal protein L14 (COG0093): BLBBGE_RS01210 (WP_012840783.1, 123 aa)
- RplO, Ribosomal protein L15 (COG0200): BLBBGE_RS01250 (WP_012840791.1, 153 aa)
- RplP, Ribosomal protein L16/L10AE (COG0197): BLBBGE_RS01195 (WP_012840780.1, 139 aa)
- RplQ, Ribosomal protein L17 (COG0203): BLBBGE_RS01290 (WP_012840799.1, 153 aa)
- RplR, Ribosomal protein L18 (COG0256): BLBBGE_RS01240 (WP_012840789.1, 107 aa)
- RplS, Ribosomal protein L19 (COG0335): BLBBGE_RS00785 (WP_012840703.1, 114 aa)
- RplT, Ribosomal protein L20 (COG0292): BLBBGE_RS02295 (WP_012840986.1, 117 aa)
- RplU, Ribosomal protein L21 (COG0261): BLBBGE_RS00130 (WP_012840578.1, 109 aa)
- RplV, Ribosomal protein L22 (COG0091): BLBBGE_RS01185 (WP_012840778.1, 121 aa)
- RplW, Ribosomal protein L23 (COG0089): BLBBGE_RS01170 (WP_012840775.1, 96 aa)
- RplX, Ribosomal protein L24 (COG0198): BLBBGE_RS01215 (WP_012840784.1, 78 aa)
- RplY, Ribosomal protein L25 (general stress protein Ctc) (COG1825): BLBBGE_RS02455 (WP_012841018.1, 211 aa)
- RpmA, Ribosomal protein L27 (COG0211): BLBBGE_RS03160 (WP_012840579.1, 90 aa)
- RpmB, Ribosomal protein L28 (COG0227): BLBBGE_RS02590 (WP_012841043.1, 76 aa)
- RpmE, Ribosomal protein L31 (COG0254): BLBBGE_RS00555 (WP_012840658.1, 84 aa)
- RpmF, Ribosomal protein L32 (COG0333): BLBBGE_RS02540 (WP_012841035.1, 61 aa)
- RpmG, Ribosomal protein L33 (COG0267): BLBBGE_RS02595 (WP_012841044.1, 60 aa)
- RpmH, Ribosomal protein L34 (COG0230): BLBBGE_RS00175 (WP_012840586.1, 49 aa)
- RpmI, Ribosomal protein L35 (COG0291): BLBBGE_RS02290 (WP_012840985.1, 62 aa)
- RpmJ, Ribosomal protein L36 (COG0257): BLBBGE_RS01265 (WP_012840794.1, 38 aa)
Not found in this genome: RpmC (COG0255), RpmD (COG1841)
